Ras signaling pathway - Papio anubis (olive baboon)
KEGG pathway panu04014
Organism: Papio anubis (olive baboon) (Eukaryotes > Animals > Mammals > Primates)
The steps and any description are KEGG's general ones. This genome's genes are matched to them by orthology.
Class: Environmental Information Processing > Signal transduction

Interactions and regulation (reference wiring, genes placed by orthology)
  GDP binds HRAS group (HRAS, KRAS, NRAS, MRAS, RRAS, RRAS2).
  NF1 activates HRAS group.
  HRAS group activates RASSF1, RASSF5, TIAM1, PIK3CD group (PIK3CD, PIK3CA, PIK3CB, PIK3R1, PIK3R3, PIK3R2), AFDN, RAF1, RALGDS/100997587 [RALGDS], RGL1, RGL2, PLCE1, RIN1 and RALBP1.
  HRAS group inhibits BRAP and RAPGEF5.
  RASSF5 activates STK4.
  RASSF1 activates STK4 and TIAM1.
  RASSF1 binds RASSF5.
  STK4 binds STK4.
  TIAM1 activates RAC1/RAC2/RAC3.
  RAC1/RAC2/RAC3 activates PAK1 group (PAK1, PAK2, PAK3, PAK4, PAK5, PAK6) and RHOA.
  PIK3CD group activates RAC1/RAC2/RAC3.
  PIK3CD group activates Phosphatidylinositol-3,4,5-trisphosphate.
  Phosphatidylinositol-3,4,5-trisphosphate activates TIAM1 and AKT2/AKT3/AKT1.
  AKT2/AKT3/AKT1 activates CHUK/IKBKB.
  AKT2/AKT3/AKT1 inhibits BAD and RALGAPA1 group (RALGAPA1, RALGAPA2, RALGAPB, 116270809 [RALGAPB], 116273018 [RALGAPB]) by phosphorylation.
  AKT2/AKT3/AKT1 inhibits FOXO4.
  BAD inhibits BCL2L1.
  CHUK/IKBKB activates NFKB1/RELA.
  RALGAPA1 group inhibits RALA/RALB.
  RALA/RALB activates MAPK10/MAPK8/MAPK9, EXOC2, PLD2/PLD1 and RALBP1.
  EXOC2 activates TBK1.
  TBK1 activates REL.
  RALBP1 activates CDC42 and RAC1/RAC2/RAC3.
  CDC42 activates MAPK10/MAPK8/MAPK9.
  FOXO4 activates FASLG.
  RGL2 activates RALA/RALB.
  RGL1 activates RALA/RALB.
  RALGDS/100997587 [RALGDS] activates RALA/RALB.
  RAF1 activates MAP2K1/MAP2K2 by phosphorylation.
  MAP2K1/MAP2K2 activates MAPK3/MAPK1 by phosphorylation.
  MAPK3/MAPK1 activates PLA1A group (PLA1A, PLA2G12B, PLA2G1B, PLA2G3, PLA2G5, PLA2G2D, PLA2G2F, PLA2G10, PLA2G2C, PLA2G12A, PLA2G2E, PLA2G2A, PLA2G4E, PLA2G4D, PLA2G4C, PLA2G4F, PLA2G4A, PLA2G6, PLAAT2, 101005611 [PLA2G], 101018374 [PLA2G], 101018730 [PLA2G], 101000142 [PLA2G4], 101026384 [PLA2G16]), ELK1 and ETS1/ETS2.
  RAPGEF5 activates RAP1A/RAP1B.
  BRAP inhibits KSR1/KSR2.
  PLCE1 activates Diacylglycerol and D-myo-Inositol 1,4,5-trisphosphate.
  Diacylglycerol activates PRKCA/PRKCB/PRKCG.
  RALBP1 activates ARF6.
  ARF6 activates RAC1.
  RIN1 activates ABL1/ABL2 and RAB5A/RAB5B/RAB5C.
  RASA1 group (RASA1, RASA2, RASA3, RASA4B, SYNGAP1, RASAL1, RASAL2, RASAL3) activates HRAS group.
  EGF group (EGF, TGFA, FGF1, FGF2, FGF20, FGF6, FGF10, FGF9, FGF16, FGF3, FGF4, FGF17, FGF18, FGF5, FGF8, FGF19, FGF23, NGF, BDNF, NTF3, INS, IGF1, IGF2, PDGFA, PDGFB, PDGFD, PDGFC, CSF1, KITLG, FLT3LG, VEGFA, VEGFB, PGF, VEGFD, VEGFC, HGF, ANGPT1, ANGPT2, ANGPT4, EFNA5, EFNA3, EFNA4, EFNA1, 101019167 [FGF], 116275849 [FGF], 101025146 [NTF4]) activates EGFR group (EGFR, FGFR1, FGFR2, FGFR3, FGFR4, NGFR, NTRK1, NTRK2, INSR, IGF1R, PDGFRA, PDGFRB, CSF1R, KIT, FLT3, FLT1, FLT4, KDR, MET, TEK, EPHA2).
  EGFR group activates SHC1 group (SHC1, SHC3, 101006054 [SHC2], 101014651 [SHC4], 116272720 [SHC4], 116272724 [SHC4], 116272729 [SHC4], 116272733 [SHC4], 116272789 [SHC4]).
  SHC1 group binds GRB2.
  GRB2 binds GAB1/GAB2 and PTPN11.
  GRB2 activates SOS2/SOS1.
  SOS2/SOS1 activates HRAS group.
  101006392 [TRBV]/101015440 [TRBV] activates 101008565 [ZAP70]/116270368 [ZAP70].
  101008565 [ZAP70]/116270368 [ZAP70] activates LAT.
  LAT activates PLCG1/PLCG2.
  PLCG1/PLCG2 activates Diacylglycerol.
  Diacylglycerol indirectly activates RASGRP1 group (RASGRP1, RASGRP2, RASGRP3, RASGRP4).
  RASGRP1 group activates HRAS group.
  HTR7 activates GNB1 group (GNB1, GNB2, GNB3, GNB4, GNB5, GNG2, GNG3, GNG4, GNG5, GNG7, GNG8, GNG10, GNG11, GNG12, GNGT1, GNGT2, 116275838 [GNB5], 101000991 [GNG5]).
  HTR7 indirectly activates 3',5'-Cyclic AMP and Calcium cation.
  3',5'-Cyclic AMP activates PRKACA/PRKACB/PRKACG.
  PRKACA/PRKACB/PRKACG activates RASGRF1/RASGRF2 by phosphorylation.
  RASGRF1/RASGRF2 activates HRAS group.
  GNB1 group activates RASGRF1/RASGRF2.
  Calcium cation activates CALM2 group (CALM2, CALML5, CALML3, CALM1, CALM3, CALML6, CALML4).
  CALM2 group activates RASGRF1/RASGRF2.
  GTP binds HRAS group.
  SHOC2 binds HRAS group and RAF1.
  SOS2/SOS1 activates HRAS/KRAS/NRAS and MRAS.
  MRAS activates RASSF5, PIK3CD group, AFDN and RAPGEF5.
  HRAS/KRAS/NRAS activates RASSF5, TIAM1, PIK3CD group, AFDN, RAF1, BRAP, RALGDS/100997587 [RALGDS], PLCE1 and RIN1.
  RASGRP1 group activates HRAS/KRAS/NRAS.
  RASGRF1 activates HRAS/KRAS/NRAS, MRAS and RRAS.
  RRAS activates RASSF5, PIK3CD group, RAF1, RALGDS/100997587 [RALGDS], PLCE1 and RALBP1.

Genes
  PIK3CD (101002278): LOW QUALITY PROTEIN: phosphatidylinositol 4,5-bisphosphate 3-kinase catalytic subunit delta isoform [K00922; EC 2.7.1.153]
  PIK3CA (101004976): phosphatidylinositol 4,5-bisphosphate 3-kinase catalytic subunit alpha isoform isoform X1 [K00922; EC 2.7.1.153]
  PIK3CB (101008699): phosphatidylinositol 4,5-bisphosphate 3-kinase catalytic subunit beta isoform isoform X1 [K00922; EC 2.7.1.153]
  PLA2G12B (101002262): group XIIB secretory phospholipase A2-like protein isoform X1 [K01047; EC 3.1.1.4]
  PLA2G1B (101005538): phospholipase A2 [K01047; EC 3.1.1.4]
  101005611: LOW QUALITY PROTEIN: group XIIA secretory phospholipase A2 [K01047; EC 3.1.1.4]
  PLA2G3 (101014682): group 3 secretory phospholipase A2 [K01047; EC 3.1.1.4]
  101018374: group IIE secretory phospholipase A2 [K01047; EC 3.1.1.4]
  101018730: phospholipase A2, membrane associated [K01047; EC 3.1.1.4]
  PLA2G5 (101019782): calcium-dependent phospholipase A2 isoform X4 [K01047; EC 3.1.1.4]
  PLA2G2D (101020610): group IID secretory phospholipase A2 isoform X1 [K01047; EC 3.1.1.4]
  PLA2G2F (101020960): group IIF secretory phospholipase A2 isoform X1 [K01047; EC 3.1.1.4]
  PLA2G10 (101023620): group 10 secretory phospholipase A2 [K01047; EC 3.1.1.4]
  PLA2G2C (101025897): putative inactive group IIC secretory phospholipase A2 [K01047; EC 3.1.1.4]
  PLA2G12A (103884566): group XIIA secretory phospholipase A2 [K01047; EC 3.1.1.4]
  PLA2G2E (116273707): group IIE secretory phospholipase A2 [K01047; EC 3.1.1.4]
  PLA2G2A (116274429): phospholipase A2, membrane associated [K01047; EC 3.1.1.4]
  PLD2 (101017925): phospholipase D2 isoform X2 [K01115; EC 3.1.4.4]
  PLD1 (101018997): phospholipase D1 isoform X1 [K01115; EC 3.1.4.4]
  PLCG1 (101012165): 1-phosphatidylinositol 4,5-bisphosphate phosphodiesterase gamma-1 isoform X2 [K01116; EC 3.1.4.11]
  BAD (101012551): bcl2-associated agonist of cell death [K02158]
  CALM2 (100997036): calmodulin-2 [K02183]
  CALML5 (100997835): calmodulin-like protein 5 [K02183]
  CALML3 (100998530): calmodulin-like protein 3 [K02183]
  CALM1 (101007101): calmodulin-1 isoform X1 [K02183]
  CALM3 (101011767): calmodulin-3 isoform X2 [K02183]
  CALML6 (101017532): calmodulin-like protein 6 [K02183]
  CALML4 (101019754): LOW QUALITY PROTEIN: calmodulin-like protein 4 [K02183]
  NFKB1 (101026781): nuclear factor NF-kappa-B p105 subunit isoform X6 [K02580]
  NGF (100998449): beta-nerve growth factor isoform X2 [K02582]
  NGFR (101026165): tumor necrosis factor receptor superfamily member 16 [K02583]
  PIK3R1 (100510873): phosphatidylinositol 3-kinase regulatory subunit alpha isoform X4 [K02649]
  PIK3R3 (101002971): phosphatidylinositol 3-kinase regulatory subunit gamma isoform X1 [K02649]
  PIK3R2 (101009981): phosphatidylinositol 3-kinase regulatory subunit beta [K02649]
  PRKCA (101016532): protein kinase C alpha type isoform X4 [K02677; EC 2.7.11.13]
  ETS1 (101000568): protein C-ets-1 isoform X1 [K02678]
  HRAS (101002992): GTPase HRas isoform X2 [K02833]
  SOS2 (101003749): son of sevenless homolog 2 isoform X1 [K03099]
  SOS1 (101022024): son of sevenless homolog 1 isoform X1 [K03099]
  NTRK1 (101012772): high affinity nerve growth factor receptor isoform X1 [K03176; EC 2.7.10.1]
  HTR7 (101001209): 5-hydroxytryptamine receptor 7 [K04163]
  PRKACA (101020553): cAMP-dependent protein kinase catalytic subunit alpha isoform X2 [K04345; EC 2.7.11.11]
  PRKACB (101026251): cAMP-dependent protein kinase catalytic subunit beta isoform X15 [K04345; EC 2.7.11.11]
  PRKACG (101026282): cAMP-dependent protein kinase catalytic subunit gamma [K04345; EC 2.7.11.11]
  GNG12 (101015176): guanine nucleotide-binding protein G(I)/G(S)/G(O) subunit gamma-12 [K04347]
  RASGRF1 (101009206): ras-specific guanine nucleotide-releasing factor 1 isoform X2 [K04349]
  RASGRP1 (101004206): RAS guanyl-releasing protein 1 isoform X1 [K04350]
  RASA1 (101015118): Ras GTPase-activating protein 1 [K04352]
  RAP1A (101002054): ras-related protein Rap-1A isoform X1 [K04353]
  BDNF (101007866): brain-derived neurotrophic factor isoform X1 [K04355]
  NTF3 (101010880): neurotrophin-3 isoform X2 [K04356]
  EGF (101026665): LOW QUALITY PROTEIN: pro-epidermal growth factor [K04357]
  FGF20 (101003408): fibroblast growth factor 20 [K04358]
  FGF6 (101005767): fibroblast growth factor 6 [K04358]
  FGF10 (101006530): fibroblast growth factor 10 [K04358]
  FGF9 (101011173): fibroblast growth factor 9 [K04358]
  FGF16 (101012136): fibroblast growth factor 16 [K04358]
  FGF3 (101018520): fibroblast growth factor 3 [K04358]
  101019167: fibroblast growth factor [K04358]
  FGF4 (101019224): fibroblast growth factor 4 [K04358]
  FGF17 (101022229): fibroblast growth factor 17 [K04358]
  FGF18 (101022673): fibroblast growth factor 18 [K04358]
  FGF5 (101024074): fibroblast growth factor 5 isoform X1 [K04358]
  FGF8 (116269385): fibroblast growth factor 8 [K04358]
  116275849: fibroblast growth factor [K04358]
  PDGFA (100998521): platelet-derived growth factor subunit A isoform X2 [K04359]
  NTRK2 (101009383): BDNF/NT-3 growth factors receptor isoform X2 [K04360; EC 2.7.10.1]
  EGFR (101003588): epidermal growth factor receptor isoform X1 [K04361; EC 2.7.10.1]
  FGFR1 (101002603): fibroblast growth factor receptor 1 isoform X6 [K04362; EC 2.7.10.1]
  PDGFRA (101022081): platelet-derived growth factor receptor alpha [K04363; EC 2.7.10.1]
  GRB2 (101002675): growth factor receptor-bound protein 2 [K04364]
  RAF1 (101009029): RAF proto-oncogene serine/threonine-protein kinase isoform X1 [K04366; EC 2.7.11.1]
  MAP2K1 (101008394): dual specificity mitogen-activated protein kinase kinase 1 isoform X1 [K04368; EC 2.7.12.2]
  MAP2K2 (101004074): dual specificity mitogen-activated protein kinase kinase 2 isoform X1 [K04369; EC 2.7.12.2]
  MAPK3 (101006756): mitogen-activated protein kinase 3 isoform X1 [K04371; EC 2.7.11.24]
  MAPK1 (101012041): mitogen-activated protein kinase 1 [K04371; EC 2.7.11.24]
  ELK1 (101021974): ETS domain-containing protein Elk-1 [K04375]
  FASLG (101000210): tumor necrosis factor ligand superfamily member 6 [K04389]
  RAC1 (101003935): ras-related C3 botulinum toxin substrate 1 isoform X1 [K04392]
  CDC42 (101004833): cell division control protein 42 homolog isoform X1 [K04393]
  PAK1 (101013880): serine/threonine-protein kinase PAK 1 isoform X1 [K04409; EC 2.7.11.1]
  PAK2 (101020518): serine/threonine-protein kinase PAK 2 isoform X1 [K04410; EC 2.7.11.1]
  STK4 (100137163): serine/threonine-protein kinase 4 [K04411]
  MAPK10 (101005010): mitogen-activated protein kinase 10 isoform X3 [K04440; EC 2.7.11.24]
  MAPK8 (101019884): mitogen-activated protein kinase 8 isoform X1 [K04440; EC 2.7.11.24]
  MAPK9 (101022320): mitogen-activated protein kinase 9 isoform X1 [K04440; EC 2.7.11.24]
  AKT2 (100381179): RAC-beta serine/threonine-protein kinase [K04456; EC 2.7.11.1]
  AKT3 (100997634): RAC-gamma serine/threonine-protein kinase isoform X1 [K04456; EC 2.7.11.1]
  AKT1 (101000402): RAC-alpha serine/threonine-protein kinase isoform X1 [K04456; EC 2.7.11.1]
  CHUK (100998877): inhibitor of nuclear factor kappa-B kinase subunit alpha isoform X1 [K04467; EC 2.7.11.10]
  RHOA (101023586): transforming protein RhoA isoform X1 [K04513]
  INS (100997985): insulin isoform X2 [K04526]
  INSR (101012351): insulin receptor [K04527; EC 2.7.10.1]
  GNB1 (101016713): guanine nucleotide-binding protein G(I)/G(S)/G(T) subunit beta-1 isoform X1 [K04536]
  GNB2 (101017982): guanine nucleotide-binding protein G(I)/G(S)/G(T) subunit beta-2 [K04537]
  GNB4 (101003812): guanine nucleotide-binding protein subunit beta-4 isoform X1 [K04538]
  GNB5 (101004338): guanine nucleotide-binding protein subunit beta-5 [K04539]
  116275838: guanine nucleotide-binding protein subunit beta-5 [K04539]
  GNG3 (101009143): guanine nucleotide-binding protein G(I)/G(S)/G(O) subunit gamma-3 [K04540]
  GNG4 (101024158): guanine nucleotide-binding protein G(I)/G(S)/G(O) subunit gamma-4 [K04541]
  GNG5 (100997854): guanine nucleotide-binding protein G(I)/G(S)/G(O) subunit gamma-5 [K04542]
  101000991: guanine nucleotide-binding protein G(I)/G(S)/G(O) subunit gamma-5 [K04542]
  GNG7 (101012463): guanine nucleotide-binding protein G(I)/G(S)/G(O) subunit gamma-7 [K04543]
  GNG8 (108583299): guanine nucleotide-binding protein G(I)/G(S)/G(O) subunit gamma-8 [K04544]
  GNG10 (101004170): guanine nucleotide-binding protein G(I)/G(S)/G(O) subunit gamma-10 [K04545]
  GNG11 (101006936): guanine nucleotide-binding protein G(I)/G(S)/G(O) subunit gamma-11 [K04546]
  GNGT1 (101008105): guanine nucleotide-binding protein G(T) subunit gamma-T1 [K04548]
  GNGT2 (101021341): guanine nucleotide-binding protein G(I)/G(S)/G(O) subunit gamma-T2 [K04549]
  BCL2L1 (101019436): bcl-2-like protein 1 isoform X1 [K04570]
  RELA (101017078): transcription factor p65 isoform X1 [K04735]
  IGF1R (100126735): insulin-like growth factor 1 receptor isoform X1 [K05087; EC 2.7.10.1]
  PDGFRB (101008264): platelet-derived growth factor receptor beta [K05089; EC 2.7.10.1]
  CSF1R (101008957): macrophage colony-stimulating factor 1 receptor [K05090; EC 2.7.10.1]
  KIT (101021734): mast/stem cell growth factor receptor Kit isoform X5 [K05091; EC 2.7.10.1]
  FLT3 (101004066): receptor-type tyrosine-protein kinase FLT3 isoform X1 [K05092; EC 2.7.10.1]
  FGFR2 (101002495): fibroblast growth factor receptor 2 isoform X12 [K05093; EC 2.7.10.1]
  FGFR3 (101014560): fibroblast growth factor receptor 3 isoform X1 [K05094; EC 2.7.10.1]
  FGFR4 (101025157): LOW QUALITY PROTEIN: fibroblast growth factor receptor 4 [K05095; EC 2.7.10.1]
  FLT1 (101006510): vascular endothelial growth factor receptor 1 isoform X1 [K05096; EC 2.7.10.1]
  FLT4 (101025494): vascular endothelial growth factor receptor 3 isoform X1 [K05097; EC 2.7.10.1]
  KDR (101021364): vascular endothelial growth factor receptor 2 [K05098; EC 2.7.10.1]
  MET (100126669): hepatocyte growth factor receptor precursor [K05099; EC 2.7.10.1]
  EPHA2 (101017647): ephrin type-A receptor 2 [K05103; EC 2.7.10.1]
  TEK (101004283): angiopoietin-1 receptor isoform X1 [K05121; EC 2.7.10.1]
  GRIN1 (101001959): glutamate receptor ionotropic, NMDA 1 isoform X3 [K05208]
  GRIN2A (101002110): glutamate receptor ionotropic, NMDA 2A isoform X1 [K05209]
  GRIN2B (101009230): glutamate receptor ionotropic, NMDA 2B [K05210]
  TBK1 (100999858): serine/threonine-protein kinase TBK1 [K05410; EC 2.7.11.10]
  VEGFA (100510872): vascular endothelial growth factor A isoform X1 [K05448]
  VEGFD (101002360): vascular endothelial growth factor D isoform X1 [K05449]
  VEGFC (101009639): vascular endothelial growth factor C [K05449]
  PDGFD (101003924): platelet-derived growth factor D isoform X1 [K05450]
  PDGFC (101025143): platelet-derived growth factor C isoform X1 [K05450]
  CSF1 (101016725): macrophage colony-stimulating factor 1 isoform X1 [K05453]
  FLT3LG (101007432): fms-related tyrosine kinase 3 ligand isoform X6 [K05454]
  IGF1 (101010276): insulin-like growth factor I isoform X2 [K05459]
  HGF (101018541): hepatocyte growth factor isoform X1 [K05460]
  KITLG (101011930): kit ligand isoform X1 [K05461]
  EFNA5 (100999324): ephrin-A5 isoform X1 [K05462]
  EFNA3 (101007023): ephrin-A3 isoform X1 [K05462]
  EFNA4 (101007369): ephrin-A4 isoform X2 [K05462]
  EFNA1 (101008073): ephrin-A1 [K05462]
  ANGPT1 (101013728): angiopoietin-1 isoform X1 [K05465]
  ANGPT2 (100997250): angiopoietin-2 isoform X2 [K05466]
  ANGPT4 (101006337): angiopoietin-4 [K05467]
  AFDN (100998712): afadin isoform X1 [K05702]
  TIAM1 (101011726): T-lymphoma invasion and metastasis-inducing protein 1 isoform X1 [K05731]
  PAK3 (101003160): serine/threonine-protein kinase PAK 3 isoform X1 [K05733; EC 2.7.11.1]
  PAK4 (101002457): serine/threonine-protein kinase PAK 4 [K05734; EC 2.7.11.1]
  PAK6 (101008748): serine/threonine-protein kinase PAK 6 isoform X1 [K05735; EC 2.7.11.1]
  PAK5 (101000409): serine/threonine-protein kinase PAK 5 [K05736; EC 2.7.11.1]
  PLCG2 (101004091): 1-phosphatidylinositol 4,5-bisphosphate phosphodiesterase gamma-2 isoform X1 [K05859; EC 3.1.4.11]
  PLCE1 (101018828): 1-phosphatidylinositol 4,5-bisphosphate phosphodiesterase epsilon-1 isoform X1 [K05860; EC 3.1.4.11]
  SHC1 (101001939): SHC-transforming protein 1 isoform X2 [K06279]
  ABL1 (101007628): tyrosine-protein kinase ABL1 isoform X1 [K06619; EC 2.7.10.2]
  IKBKB (101016447): inhibitor of nuclear factor kappa-B kinase subunit beta isoform X5 [K07209; EC 2.7.11.10]
  PTPN11 (101008549): tyrosine-protein phosphatase non-receptor type 11 isoform X1 [K07293; EC 3.1.3.48]
  101008565: tyrosine-protein kinase ZAP-70 [K07360; EC 2.7.10.2]
  116270368: tyrosine-protein kinase ZAP-70 [K07360; EC 2.7.10.2]
  LAT (100998726): linker for activation of T-cells family member 1 isoform X1 [K07362]
  GNB3 (100997846): guanine nucleotide-binding protein G(I)/G(S)/G(T) subunit beta-3 [K07825]
  GNG2 (101011441): guanine nucleotide-binding protein G(I)/G(S)/G(O) subunit gamma-2 [K07826]
  KRAS (101017528): GTPase KRas isoform X2 [K07827]
  NRAS (101026253): GTPase NRas isoform X2 [K07828]
  RRAS (101012607): ras-related protein R-Ras [K07829]
  RRAS2 (101021694): ras-related protein R-Ras2 isoform X1 [K07830]
  MRAS (101009948): ras-related protein M-Ras isoform X1 [K07831]
  RALA (100997883): ras-related protein Ral-A [K07834]
  RALB (101018519): ras-related protein Ral-B isoform X1 [K07835]
  RAP1B (101013495): ras-related protein Rap-1b isoform X1 [K07836]
  RAC2 (101016465): ras-related C3 botulinum toxin substrate 2 isoform X1 [K07860]
  RAC3 (101011983): ras-related C3 botulinum toxin substrate 3 isoform X2 [K07861]
  RAB5A (100999279): ras-related protein Rab-5A isoform X1 [K07887]
  RAB5B (101027064): ras-related protein Rab-5B [K07888]
  RAB5C (103878847): ras-related protein Rab-5C [K07889]
  ARF6 (101000843): ADP-ribosylation factor 6 [K07941]
  RASSF5 (101026375): ras association domain-containing protein 5 isoform X1 [K08015]
  RAPGEF5 (101011973): Rap guanine nucleotide exchange factor 5 [K08019]
  NF1 (101019013): neurofibromin 1 [K08052]
  RASA2 (101025574): Ras GTPase-activating protein 2 [K08053]
  GAB2 (101021815): GRB2-associated-binding protein 2 isoform X2 [K08091]
  100997587: ral guanine nucleotide dissociation stimulator [K08732]
  RALGDS (101006888): ral guanine nucleotide dissociation stimulator isoform X4 [K08732]
  RALBP1 (101025607): ralA-binding protein 1 [K08773]
  TGFA (101023802): protransforming growth factor alpha isoform X1 [K08774]
  ABL2 (101001946): tyrosine-protein kinase ABL2 isoform X10 [K08887; EC 2.7.10.2]
  REL (101002171): proto-oncogene c-Rel isoform X1 [K09254]
  GAB1 (101008734): GRB2-associated-binding protein 1 isoform X4 [K09593]
  RASSF1 (101006593): ras association domain-containing protein 1 isoform X2 [K09850]
  BRAP (100998648): BRCA1-associated protein isoform X1 [K10632; EC 2.3.2.27]
  101006392: T-cell receptor beta chain V region [K10785]
  101015440: T-cell receptor beta chain V region [K10785]
  RASGRF2 (101003497): Ras-specific guanine nucleotide-releasing factor 2 [K12326]
  FOXO4 (101007559): forkhead box protein O4 [K12358]
  RASGRP2 (100137599): RAS guanyl-releasing protein 2 [K12361]
  RASGRP3 (101001477): ras guanyl-releasing protein 3 isoform X1 [K12362]
  RASGRP4 (101023506): RAS guanyl-releasing protein 4 [K12363]
  RASA3 (101001054): Ras GTPase-activating protein 3 [K12380]
  101025146: neurotrophin 4 [K12457]
  PLA1A (101021807): phospholipase A1 member A isoform X1 [K13618; EC 3.1.1.111]
  IGF2 (100137527): insulin-like growth factor II precursor [K13769]
  KSR1 (101015668): kinase suppressor of Ras 1 [K14958]
  101000142: cytosolic phospholipase A2 beta [K16342; EC 3.1.1.4]
  PLA2G4E (101002468): cytosolic phospholipase A2 epsilon [K16342; EC 3.1.1.4]
  PLA2G4D (101002819): cytosolic phospholipase A2 delta [K16342; EC 3.1.1.4]
  PLA2G4C (101004198): cytosolic phospholipase A2 gamma [K16342; EC 3.1.1.4]
  PLA2G4F (101007440): cytosolic phospholipase A2 zeta [K16342; EC 3.1.1.4]
  PLA2G4A (101026142): cytosolic phospholipase A2 [K16342; EC 3.1.1.4]
  PLA2G6 (100999243): 85/88 kDa calcium-independent phospholipase A2 isoform X1 [K16343; EC 3.1.1.4]
  101026384: phospholipase A and acyltransferase 3 [K16817; EC 3.1.1.32, 3.1.1.4]
  PLAAT2 (101026742): phospholipase A and acyltransferase 2 isoform X2 [K16817; EC 3.1.1.32, 3.1.1.4]
  VEGFB (101014707): vascular endothelial growth factor B isoform X1 [K16858]
  PGF (101018226): placenta growth factor isoform X1 [K16859]
  PDGFB (101010999): platelet-derived growth factor subunit B [K17386]
  101006054: SHC-transforming protein 2 [K17447]
  SHC3 (101024393): SHC-transforming protein 3 [K17448]
  101014651: SHC-transforming protein 4 [K17449]
  116272720: SHC-transforming protein 4 [K17449]
  116272724: SHC-transforming protein 4 [K17449]
  116272729: SHC-transforming protein 4 [K17449]
  116272733: SHC-transforming protein 4 [K17449]
  116272789: SHC-transforming protein 4 [K17449]
  RASA4B (100998235): Ras GTPase-activating protein 4 [K17630]
  SYNGAP1 (100999790): Ras/Rap GTPase-activating protein SynGAP [K17631]
  RASAL1 (101011346): RAS protein activator-like 1 [K17632]
  RASAL2 (101005442): RAS protein activator-like 2 [K17633]
  RASAL3 (101007901): RAS protein activator-like 3 [K17634]
  RGL1 (101005087): ral guanine nucleotide dissociation stimulator-like 1 [K17635]
  RGL2 (101022423): ral guanine nucleotide dissociation stimulator-like 2 [K17636]
  EXOC2 (101002561): exocyst complex component 2 [K17637]
  RIN1 (100999154): Ras and Rab interactor 1 [K17638]
  FGF1 (100137595): fibroblast growth factor 1 [K18496]
  FGF2 (101003965): fibroblast growth factor 2 isoform X1 [K18497]
  KSR2 (101026247): kinase suppressor of Ras 2 isoform X2 [K18529; EC 2.7.11.1]
  SHOC2 (101021160): leucine-rich repeat protein SHOC2 [K19613]
  PRKCB (101009865): protein kinase C beta type isoform X1 [K19662; EC 2.7.11.13]
  PRKCG (100137333): protein kinase C gamma type [K19663; EC 2.7.11.13]
  ETS2 (100999646): protein C-ets-2 [K21932]
  FGF23 (101005414): fibroblast growth factor 23 [K22428]
  FGF19 (101019568): fibroblast growth factor 19 [K22603]
  RALGAPA1 (100997816): Ral GTPase-activating protein subunit alpha [K25768]
  RALGAPA2 (101011335): Ral GTPase-activating protein subunit alpha [K25768]
  RALGAPB (101017052): Ral GTPase-activating protein subunit beta [K25769]
  116270809: Ral GTPase-activating protein subunit beta [K25769]
  116273018: Ral GTPase-activating protein subunit beta [K25769]
